Phenylalanine metabolism - Nitrosopumilus ureiphilus
KEGG pathway nue00360
Organism: Nitrosopumilus ureiphilus (Prokaryotes > Archaea > Nitrososphaerota > Nitrosopumilus)
Genes are placed on KEGG's reference pathway by orthology. The organism may not use every step.
Class: Metabolism > Amino acid metabolism

## Reactions
  trans-Cinnamate => cis-3-(3-Carboxyethenyl)-3,5-cyclohexadiene-1,2-diol. trans-Cinnamate + Oxygen + NADH + H+ <=> cis-3-(3-Carboxyethenyl)-3,5-cyclohexadiene-1,2-diol + NAD+ (R06783, EC 1.14.12.19). Catalysed by 3-phenylpropionate/trans-cinnamate dioxygenase ferredoxin component: C5F50_03655.
  2-Hydroxy-6-ketononatrienedioate => 2-Hydroxy-2,4-pentadienoate. 2-Hydroxy-6-ketononatrienedioate + H2O <=> 2-Hydroxy-2,4-pentadienoate + Fumarate (R06789, EC 3.7.1.14). Catalysed by 2-hydroxy-6-oxonona-2,4-dienedioate hydrolase: C5F50_07820.
  2-Hydroxy-6-oxonona-2,4-diene-1,9-dioate => Succinate + 2-Hydroxy-2,4-pentadienoate. 2-Hydroxy-2,4-pentadienoate + Succinate <=> 2-Hydroxy-6-oxonona-2,4-diene-1,9-dioate + H2O (R02603, EC 3.7.1.14). Catalysed by 2-hydroxy-6-oxonona-2,4-dienedioate hydrolase: C5F50_07820.
  Phenylpropanoate => cis-3-(Carboxy-ethyl)-3,5-cyclo-hexadiene-1,2-diol. Phenylpropanoate + Oxygen + NADH + H+ <=> cis-3-(Carboxy-ethyl)-3,5-cyclo-hexadiene-1,2-diol + NAD+ (R06782, EC 1.14.12.19). Catalysed by 3-phenylpropionate/trans-cinnamate dioxygenase ferredoxin component: C5F50_03655.
  Phenylpyruvate <=> L-Phenylalanine. L-Phenylalanine + 2-Oxoglutarate <=> Phenylpyruvate + L-Glutamate (R00694, EC 2.6.1.1, 2.6.1.9). Catalysed by aspartate aminotransferase: C5F50_04185, C5F50_06425, C5F50_10600; histidinol-phosphate aminotransferase: hisC (C5F50_11400).
